# CD80
Organism: Equus caballus

Ligands in cell-cell communication lists:
- CD274: listed by ConnectomeDB2025; inferred from the human pair; PMID 17629517, 18585785, 20587542, 37036990
- CD28: listed by ConnectomeDB2025; inferred from the human pair; PMID 17953528
- CTLA4: listed by ConnectomeDB2025; inferred from the human pair; PMID 17953528